Heme O biosynthesis in Oceanithermus profundus DSM 14977

Class: Porphyrin-containing compound metabolism. Proteins placed by automatic annotation (unreviewed entries).

Sub-pathway: heme O from protoheme
Step 1 of 1: heme o synthase (EC 2.5.1.141). Genes: ctaB (Ocepr_0494, E4U680)
  heme b + (2E,6E)-farnesyl diphosphate + H2O = Fe(II)-heme o + diphosphate [RHEA:28070]
